Organism: Agrobacterium oryzihabitans. Proteins placed by automatic annotation (unreviewed entries).

Member: glycerol-3-phosphate dehydrogenase [NAD(P)(+)] (EC 1.1.1.94); glycerol-3-phosphate dehydrogenase (NAD(+)) (EC 1.1.1.8). Genes: gpsA (G3A56_12525, A0A7L5BIP0)
  sn-glycerol 3-phosphate + NAD(+) = dihydroxyacetone phosphate + NADH + H(+) [RHEA:11092]
  sn-glycerol 3-phosphate + NADP(+) = dihydroxyacetone phosphate + NADPH + H(+) [RHEA:11096]

Pathway: glycerophospholipid metabolism (membrane lipid metabolism) in Agrobacterium oryzihabitans.
